Hydrolases: acting on peptide bonds (peptidases) (EC 3.4) in the metabolic network seed_Seed71421_1 of Haemophilus influenzae (strain ATCC 51907 / DSM 11121 / KW20 / Rd)

- RXN0-6974.c (rxn12635): glycyl-L-methionine + H2O <=> glycine + L-methionine [cytoplasm]. Genes: peg.1530 or peg.645 or peg.1618 or peg.1634. EC 3.4.13.18
- RXN0-6976.c (rxn12639): L-alanine + L-glutamine <=> L-alanyl-L-glutamine + H2O [cytoplasm]. Genes: peg.1530 or peg.645 or peg.1618 or peg.1634. EC 3.4.13.18
- RXN0-6977.c (rxn12641): L-alanine + glycine <=> L-alanylglycine + H2O [cytoplasm]. Genes: peg.1530 or peg.645 or peg.1618 or peg.1634. EC 3.4.11.1, 3.4.11.2, 3.4.13.18, 3.4.13.19
- RXN0-6978.c (rxn12642): L-alanine + L-histidine <=> L-alanyl-L-histidine + H2O [cytoplasm]. Genes: peg.1530 or peg.645 or peg.1618 or peg.1634. EC 3.4.13.18
- RXN0-6983.c (rxn12646): glycyl-L-glutamine + H2O <=> glycine + L-glutamine [cytoplasm]. Genes: peg.1530 or peg.645 or peg.1618 or peg.1634. EC 3.4.13.18
- Gly-Cys aminopeptidase (rxn12844): glycine + L-cysteine <=> Gly-Cys + H2O [cytoplasm]. Genes: peg.1530 or peg.645 or peg.1618 or peg.1634. EC 3.4.11.2
- Gly-Try aminopeptidase (rxn12847): L-tyrosine + glycine <=> Gly-Tyr + H2O [cytoplasm]. Genes: peg.1530 or peg.645 or peg.1618 or peg.1634. EC 3.4.11.2
- Gly-Phe aminopeptidase (rxn12846): glycine + L-phenylalanine <=> Gly-Phe + H2O [cytoplasm]. Genes: peg.1530 or peg.645 or peg.1618 or peg.1634. EC 3.4.11.2
- RXN0-6975.c (rxn12633): L-alanine + L-aspartate <=> L-alanyl-L-aspartate + H2O [cytoplasm]. Genes: peg.1530 or peg.645 or peg.1618 or peg.1634. EC 3.4.13.18
- RXN0-6979.c (rxn12643): L-alanine + L-leucine <=> L-alanyl-L-leucine + H2O [cytoplasm]. Genes: peg.1530 or peg.645 or peg.1618 or peg.1634. EC 3.4.13.18
- RXN0-6987.c (rxn12637): L-aspartate + glycine <=> glycyl-L-aspartate + H2O [cytoplasm]. Genes: peg.1530 or peg.645 or peg.1618 or peg.1634. EC 3.4.13.18
- Gly-Leu aminopeptidase (rxn12845): L-leucine + glycine <=> glycyl-L-leucine + H2O [cytoplasm]. Genes: peg.1530 or peg.645 or peg.1618 or peg.1634. EC 3.4.11.2
- L-cysteinylglycine dipeptidase (rxn00650): L-cysteinylglycine + H2O <=> glycine + L-cysteine [cytoplasm]. Genes: peg.1530 or peg.645 or peg.1618 or peg.1634. EC 3.4.11.1, 3.4.11.2, 3.4.11.23, 3.4.13.18
